CDP-diacylglycerol biosynthesis in Conidiobolus coronatus NRRL 28638

Class: Phospholipid metabolism. Proteins placed by automatic annotation (unreviewed entries).

Sub-pathway: CDP-diacylglycerol from sn-glycerol 3-phosphate
Step 3 of 3: phosphatidate cytidylyltransferase (EC 2.7.7.41). Genes: CONCODRAFT_82334 (A0A137NVZ2)
  a 1,2-diacyl-sn-glycero-3-phosphate + CTP + H(+) = a CDP-1,2-diacyl-sn-glycerol + diphosphate [RHEA:16229]

Not placed at a step:
Other members. Genes: CONCODRAFT_48454 (A0A137P9V9)
